Pathway: Phagosome - Mustela putorius furo (domestic ferret)
KEGG pathway mpuf04145
Organism: Mustela putorius furo (domestic ferret) (Eukaryotes > Animals > Mammals > Carnivora)
Genes are placed on KEGG's reference pathway by orthology. The organism may not use every step.
Class: Cellular Processes > Transport and catabolism

[Interactions and regulation (reference wiring, genes placed by orthology)]
The complex of EEA1 + RAB5A/RAB5B/RAB5C binds PIK3C3.
The complex of DYNC1H1 group (DYNC1H1, DYNC2H1, DYNC1I2, DYNC1I1, DYNC1LI1, DYNC1LI2, 106007029 [DYNC2H]) + RAB7A/RAB7B + RILP binds the complex of TUBA3E group (TUBA3E, TUBA4A, TUBAL3, TUBA8, 101678877 [TUBA], 101679966 [TUBA], 101680276 [TUBA], 101692890 [TUBA]) + TUBB1 group (TUBB1, TUBB, TUBB3, TUBB6, TUBB2A, TUBB4B, TUBB4A, 101670624 [TUBB]).
TUBA3E group binds TUBB1 group.

[Genes]
PIK3C3 (101679553): phosphatidylinositol 3-kinase catalytic subunit type 3 [K00914; EC 2.7.1.137]
PIKFYVE (101683115): 1-phosphatidylinositol 3-phosphate 5-kinase isoform X1 [K00921; EC 2.7.1.150]
PIK3CD (101676567): phosphatidylinositol 4,5-bisphosphate 3-kinase catalytic subunit delta isoform isoform X1 [K00922; EC 2.7.1.153]
PIK3CB (101681650): phosphatidylinositol 4,5-bisphosphate 3-kinase catalytic subunit beta isoform isoform X1 [K00922; EC 2.7.1.153]
PIK3CA (101684443): phosphatidylinositol 4,5-bisphosphate 3-kinase catalytic subunit alpha isoform [K00922; EC 2.7.1.153]
ALPI (101681325): intestinal-type alkaline phosphatase [K01077; EC 3.1.3.1]
ALPL (101693412): alkaline phosphatase, tissue-nonspecific isozyme isoform X1 [K01077; EC 3.1.3.1]
CTSG (101694605): cathepsin G [K01319; EC 3.4.21.20]
101684702: neutrophil elastase [K01327; EC 3.4.21.37]
CTSB (101694438): cathepsin B [K01363; EC 3.4.22.1]
101673105: cathepsin L1-like [K01365; EC 3.4.22.15]
101674158: cathepsin L1-like [K01365; EC 3.4.22.15]
CTSV (101687698): cathepsin L2 [K01365; EC 3.4.22.15]
CTSS (101683261): cathepsin S [K01368; EC 3.4.22.27]
CTSK (101682378): cathepsin K [K01371; EC 3.4.22.38]
CTSD (101690754): cathepsin D [K01379; EC 3.4.23.5]
MMP8 (106003374): neutrophil collagenase isoform X1 [K01402; EC 3.4.24.34]
MMP9 (101677351): matrix metalloproteinase-9 isoform X1 [K01403; EC 3.4.24.35]
DNM1 (101670944): dynamin-1 [K01528; EC 3.6.5.5]
DNM3 (101681166): dynamin-3 [K01528; EC 3.6.5.5]
ATP6V1H (101686046): V-type proton ATPase subunit H isoform X1 [K02144]
ATP6V1A (101693688): V-type proton ATPase catalytic subunit A [K02145; EC 7.1.2.2]
ATP6V0D1 (101679622): V-type proton ATPase subunit d 1 [K02146]
ATP6V0D2 (101681578): V-type proton ATPase subunit d 2 [K02146]
ATP6V1B1 (101680216): V-type proton ATPase subunit B, kidney isoform [K02147]
ATP6V1B2 (101685732): V-type proton ATPase subunit B, brain isoform [K02147]
ATP6V1C1 (101681880): V-type proton ATPase subunit C 1 isoform X2 [K02148]
ATP6V1C2 (101685576): V-type proton ATPase subunit C 2 isoform X1 [K02148]
ATP6V1D (101692279): V-type proton ATPase subunit D [K02149]
ATP6V1E2 (101680354): V-type proton ATPase subunit E 2 [K02150]
ATP6V1E1 (101684224): V-type proton ATPase subunit E 1 [K02150]
ATP6V1F (101692655): V-type proton ATPase subunit F [K02151]
ATP6V1G3 (101680374): V-type proton ATPase subunit G 3 isoform X2 [K02152]
ATP6V1G1 (101684114): V-type proton ATPase subunit G 1 [K02152]
ATP6V1G2 (101687910): V-type proton ATPase subunit G 2 isoform X1 [K02152]
ATP6V0E2 (101674759): V-type proton ATPase subunit e 2 [K02153]
ATP6V0E1 (101692369): V-type proton ATPase subunit e 1 [K02153]
TCIRG1 (101680291): V-type proton ATPase 116 kDa subunit a isoform 3 [K02154]
ATP6V0A2 (101684126): V-type proton ATPase 116 kDa subunit a isoform 2 isoform X1 [K02154]
ATP6V0A4 (101685334): V-type proton ATPase 116 kDa subunit a isoform 4 [K02154]
ATP6V0A1 (101689588): V-type proton ATPase 116 kDa subunit a isoform 1 isoform X2 [K02154]
ATP6V0C (101687498): V-type proton ATPase 16 kDa proteolipid subunit [K02155]
PIK3R2 (101680399): phosphatidylinositol 3-kinase regulatory subunit beta [K02649]
PIK3R3 (101683594): phosphoinositide-3-kinase regulatory subunit alpha/beta/delta [K02649]
PIK3R1 (101683710): phosphatidylinositol 3-kinase regulatory subunit alpha isoform X1 [K02649]
ATP6V0B (101687174): V-type proton ATPase 21 kDa proteolipid subunit isoform X1 [K03661]
ATP6AP1 (101692925): V-type proton ATPase subunit S1 [K03662]
C3 (101670415): complement component 3 [K03990]
MBL2 (101672656): mannose-binding lectin [K03991]
CR1 (101670537): complement component (3b/4b) receptor 1 [K04011]
CD14 (101682942): monocyte differentiation antigen CD14 [K04391]
RAC1 (101693834): ras-related C3 botulinum toxin substrate 1 isoform X1 [K04392]
DCTN1 (101672848): dynactin subunit 1 isoform X7 [K04648]
THBS3 (101673580): thrombospondin-3 [K04659]
THBS4 (101678420): thrombospondin-4 [K04659]
THBS2 (101691926): thrombospondin-2 [K04659]
COMP (101694423): cartilage oligomeric matrix protein [K04659]
CFTR (101672484): cystic fibrosis transmembrane conductance regulator isoform X1 [K05031; EC 5.6.1.6]
TLR1 (101681750): toll-like receptor 1 [K05398]
TAP1 (101674199): antigen peptide transporter 1 isoform X2 [K05653; EC 7.4.2.14]
ACTG1 (101679540): actin, cytoplasmic 2 [K05692]
ACTB (101686268): actin, cytoplasmic 1 [K05692]
ITGB1 (101685180): integrin beta-1 isoform X1 [K05719]
SYK (101670738): tyrosine-protein kinase SYK [K05855; EC 2.7.10.2]
CD36 (101675546): platelet glycoprotein 4 [K06259]
ITGAM (101674995): integrin alpha-M [K06461]
101680253: low affinity immunoglobulin gamma Fc receptor III [K06463]
ITGB2 (101690974): integrin beta-2 [K06464]
ITGA2 (101676920): integrin alpha-2 isoform X1 [K06481]
ITGA5 (101686447): integrin alpha-5 [K06484]
ITGAV (101681626): integrin alpha-V [K06487]
101690880: LOW QUALITY PROTEIN: integrin alpha-V-like [K06487]
ITGB3 (101683751): integrin beta-3 [K06493]
CD63 (101669994): CD63 antigen [K06497]
FCGR1A (101672891): high affinity immunoglobulin gamma Fc receptor I [K06498]
LAMP2 (101679500): lysosome-associated membrane glycoprotein 2 isoform X1 [K06528]
LAMP1 (101688151): lysosome-associated membrane glycoprotein 1 [K06528]
MSR1 (101673493): macrophage scavenger receptor 1 [K06558]
MRC1 (101673959): mannose receptor, C type [K06560]
MRC2 (101679143): mannose receptor, C type [K06560]
PLA2R1 (101690613): mannose receptor, C type [K06560]
CD209 (101691569): CD209 antigen [K06563]
ITGB5 (101671893): integrin beta-5 [K06588]
101689041: MHC class I antigen [K06751]
101690568: MHC class I antigen [K06751]
101693321: MHC class I antigen [K06751]
101693860: MHC class I antigen [K06751]
106004724: MHC class I antigen [K06751]
101670362: MHC class II antigen [K06752]
101671551: MHC class II antigen [K06752]
101673877: MHC class II antigen [K06752]
101674777: MHC class II antigen [K06752]
101675687: MHC class II antigen [K06752]
101677272: MHC class II antigen [K06752]
101678035: MHC class II antigen [K06752]
101678178: MHC class II antigen [K06752]
101682907: MHC class II antigen [K06752]
101683191: MHC class II antigen [K06752]
101683501: MHC class II antigen [K06752]
101684722: MHC class II antigen [K06752]
101690706: MHC class II antigen [K06752]
101691795: MHC class II antigen [K06752]
101692125: MHC class II antigen [K06752]
106003441: MHC class II antigen [K06752]
SEC61G (101686495): protein transport protein SEC61 subunit gamma and related proteins [K07342]
TUBA3E (101675663): tubulin alpha-3E chain isoform X1 [K07374]
TUBA4A (101677236): tubulin alpha-4A chain [K07374]
101678877: tubulin alpha-8 chain [K07374]
101679966: tubulin alpha-1C chain [K07374]
TUBAL3 (101680178): tubulin alpha chain-like 3 [K07374]
101680276: tubulin alpha-1B chain [K07374]
TUBA8 (101689201): tubulin alpha-8 chain isoform X1 [K07374]
101692890: tubulin alpha-1A chain-like [K07374]
101670624: tubulin beta chain [K07375]
TUBB1 (101671254): tubulin beta-1 chain isoform X1 [K07375]
TUBB (101674529): tubulin beta chain [K07375]
TUBB3 (101680362): tubulin beta-3 chain [K07375]
TUBB6 (101685931): tubulin beta-6 chain [K07375]
TUBB2A (101686650): tubulin beta-2B chain [K07375]
TUBB4B (101691057): tubulin beta-4B chain isoform X1 [K07375]
TUBB4A (101693433): tubulin beta-4A chain [K07375]
RAC2 (101676559): ras-related C3 botulinum toxin substrate 2 [K07860]
RAB27A (101686754): Ras-related protein Rab-27A [K07885]
RAB27B (101677165): Ras-related protein Rab-27B [K07886]
RAB5A (101684536): ras-related protein Rab-5A [K07887]
RAB5B (101674990): Ras-related protein Rab-5B [K07888]
RAB5C (101694461): Ras-related protein Rab-5C [K07889]
RAB7A (101686213): ras-related protein Rab-7a [K07897; EC 3.6.5.2]
RAB7B (101686468): ras-related protein Rab-7b isoform X1 [K07898]
101672987: cytochrome b-245, alpha polypeptide [K08009]
NCF2 (101686243): neutrophil cytosol factor 2 [K08010]
NCF1 (101688498): neutrophil cytosol factor 1 [K08011]
NCF4 (101670482): neutrophil cytosol factor 4 [K08012]
CANX (101681931): calnexin [K08054]
CALR (101676085): calreticulin [K08057]
BECN1 (101680757): beclin-1 isoform X2 [K08334]
BECN2 (101684048): beclin-2 [K08334]
ATG12 (101672817): ubiquitin-like protein ATG12 [K08336]
ATG7 (101686879): ubiquitin-like modifier-activating enzyme ATG7 isoform X3 [K08337]
ATG5 (101676700): autophagy protein 5 isoform X1 [K08339]
GABARAP (101675535): gamma-aminobutyric acid receptor-associated protein [K08341]
GABARAPL2 (101687795): gamma-aminobutyric acid receptor-associated protein-like 2 [K08341]
GABARAPL1 (101689809): gamma-aminobutyric acid receptor-associated protein-like 1 [K08341]
ATG4C (101673161): cysteine protease ATG4C [K08342; EC 3.4.22.-]
ATG4D (101677355): cysteine protease ATG4D [K08342; EC 3.4.22.-]
ATG4A (101677630): cysteine protease ATG4A isoform X1 [K08342; EC 3.4.22.-]
ATG4B (101683422): LOW QUALITY PROTEIN: cysteine protease ATG4B [K08342; EC 3.4.22.-]
ATG3 (101676831): ubiquitin-like-conjugating enzyme ATG3 isoform X1 [K08343]
101677619: ubiquitin-like-conjugating enzyme ATG3 [K08343]
STX7 (101670471): syntaxin-7 isoform X2 [K08488]
STX18 (101690808): syntaxin 18 [K08492]
SNAP23 (101677287): synaptosomal-associated protein 23 [K08508]
101671928: vesicle-associated membrane protein 7 [K08515]
VAMP7 (101680968): vesicle-associated membrane protein 7 [K08515]
SEC22B (101677458): vesicle transport protein SEC22 [K08517]
OLR1 (101689224): oxidised low-density lipoprotein receptor 1 [K08763]
SEC61B (101691559): protein transport protein SEC61 subunit beta [K09481]
COLEC12 (101694436): collectin sub-family member 12 [K10062]
101672376: pulmonary surfactant-associated protein A [K10067]
SFTPD (101672937): pulmonary surfactant-associated protein D [K10068]
CLEC7A (101687807): C-type lectin domain family 7 member A [K10074]
M6PR (101682874): cation-dependent mannose-6-phosphate receptor [K10089]
101687145: ficolin-1 [K10104]
TLR2 (101681595): toll-like receptor 2 [K10159]
TLR4 (101690347): toll-like receptor 4 isoform X1 [K10160]
TLR6 (101680311): toll-like receptor 6 [K10169]
DYNC1H1 (101676107): cytoplasmic dynein 1 heavy chain 1 [K10413]
DYNC2H1 (101671576): cytoplasmic dynein 2 heavy chain 1 isoform X1 [K10414]
106007029: cytoplasmic dynein 2 heavy chain 1-like [K10414]
DYNC1I2 (101679322): cytoplasmic dynein 1 intermediate chain 2 isoform X1 [K10415]
DYNC1I1 (101685343): cytoplasmic dynein 1 intermediate chain 1 isoform X1 [K10415]
DYNC1LI1 (101681912): cytoplasmic dynein 1 light intermediate chain 1 [K10416]
DYNC1LI2 (101682165): cytoplasmic dynein 1 light intermediate chain 2 [K10416]
DYNC2LI1 (101670911): cytoplasmic dynein 2 light intermediate chain 1 [K10417]
101672057: cytoplasmic dynein 2 light intermediate chain 1-like isoform X1 [K10417]
DYNLL2 (101671090): dynein light chain 2, cytoplasmic [K10418]
DYNLL1 (101679759): dynein light chain 1, cytoplasmic [K10418]
DYNLRB1 (101676378): dynein light chain roadblock-type 1 isoform X1 [K10419]
DYNLRB2 (101677662): dynein light chain roadblock-type 2 [K10419]
DYNLT1 (101680444): dynein light chain Tctex-type 1 [K10420]
DYNLT3 (101685794): dynein light chain Tctex-type 3 [K10420]
DCTN2 (101688644): dynactin subunit 2 isoform X1 [K10424]
DCTN3 (101682549): dynactin subunit 3 isoform X2 [K10425]
DCTN4 (101677994): dynactin subunit 4 isoform X1 [K10426]
DCTN5 (101680068): dynactin subunit 5 [K10427]
DCTN6 (101686473): dynactin subunit 6 [K10428]
MAP1LC3B (101675711): microtubule-associated proteins 1A/1B light chain 3B [K10435]
MAP1LC3A (101675872): microtubule-associated proteins 1A/1B light chain 3A [K10435]
MPO (101693526): myeloperoxidase [K10789; EC 1.11.2.2]
SEC61A2 (101684600): protein transport protein SEC61 subunit alpha [K10956]
SEC61A1 (101688011): protein transport protein SEC61 subunit alpha [K10956]
ANPEP (101682821): aminopeptidase N [K11140; EC 3.4.11.2]
HGS (101677637): hepatocyte growth factor-regulated tyrosine kinase substrate [K12182]
EEA1 (101680656): early endosome antigen 1 [K12478]
NOS1 (101692439): nitric oxide synthase, brain isoform X1 [K13240; EC 1.14.13.39]
STX4 (101678755): syntaxin 4 [K13502]
VAMP2 (101694420): vesicle-associated membrane protein 2 [K13504]
VAMP3 (101686711): vesicle-associated membrane protein 3 [K13505]
STX12 (101688414): syntaxin 12/13 [K13813]
CORO1A (101683756): coronin-1A [K13882]
RILP (101680843): Rab-interacting lysosomal protein [K13883]
MARCO (101685425): macrophage receptor with collagenous structure [K13884]
SCARB1 (101680263): scavenger receptor class B, member 1 [K13885]
101678467: lysozyme C, milk isozyme [K13915; EC 3.2.1.17]
LYZ (101688749): lysozyme C [K13915; EC 3.2.1.17]
ALB (101679030): serum albumin [K16141]
ACTR1A (101678441): alpha-centractin [K16575]
ACTR1B (101684030): beta-centractin isoform X1 [K16575]
ACTR10 (101686683): actin-related protein 10 [K16576]
THBS1 (101694197): thrombospondin-1 [K16857]
LTF (101683100): lactotransferrin [K17283; EC 3.4.21.-]
ATG16L1 (101690073): autophagy-related protein 16-1 isoform X1 [K17890]
RUBCN (101688244): run domain Beclin-1 interacting and cysteine-rich containing protein isoform X1 [K19330]
RABGEF1 (101693869): Rab5 GDP/GTP exchange factor [K20131]
OSBPL2 (101678998): oxysterol-binding protein-related protein 1/2 [K20174]
OSBPL1A (101684756): oxysterol-binding protein-related protein 1/2 [K20174]
VPS11 (101691114): vacuolar protein sorting-associated protein 11 homolog [K20179]
VPS16 (101673154): vacuolar protein sorting-associated protein 16 homolog isoform X2 [K20180]
VPS18 (101683056): vacuolar protein sorting-associated protein 18 homolog [K20181]
VPS33A (101679066): vacuolar protein sorting-associated protein 33A [K20182]
VPS39 (101673367): vam6/Vps39-like protein [K20183]
VPS41 (101676051): vacuolar protein sorting-associated protein 41 homolog isoform X3 [K20184]
MON1A (101678088): vacuolar fusion protein MON1 [K20195]
MON1B (101683064): vacuolar fusion protein MON1 [K20195]
ATG16L2 (101681017): autophagy-related protein 16-2 isoform X1 [K20868]
LCN2 (101694612): lipocalin 2 [K21129]
UVRAG (101681214): UV radiation resistance-associated gene protein isoform X1 [K21249]
CYBB (101677761): NADPH oxidase 2 [K21421; EC 1.-.-.-]
HVCN1 (101693102): voltage-gated hydrogen channel 1 [K22644]
DNM2 (101677071): dynamin-2 [K23484; EC 3.6.5.5]
106004699: dynamin-2-like [K23484; EC 3.6.5.5]
DNM2 (106005411): LOW QUALITY PROTEIN: dynamin-2 [K23484; EC 3.6.5.5]
BPI (101691288): bactericidal permeability-increasing protein [K25374]
TIMD4 (101686391): T-cell immunoglobulin and mucin domain-containing protein 4 [K26936]
CCZ1 (101693006): vacuolar fusion protein CCZ1, animal type [K27045]
GAPVD1 (101691968): GTPase-activating protein and VPS9 domain-containing protein 1 [K27566]
